Protein export - Aeromonas oralensis
KEGG pathway aoj03060
Organism: Aeromonas oralensis (Prokaryotes > Bacteria > other Gammaproteobacteria > Aeromonas)
The steps and any description are KEGG's general ones. This genome's genes are matched to them by orthology.
Only part of this genome's gene assignments is listed here.
Class: Genetic Information Processing > Folding, sorting and degradation

The protein export is the active transport of proteins from the cytoplasm to the exterior of the cell, or to the periplasmic compartment in Gram-negative bacteria. The sec dependent pathway is the general protein export system that transports newly synthesized proteins into or across the cell membrane. The translocation channel is formed from a conserved trimeric membrane protein complex, called the Sec61/SecY complex. The twin-arginine translocation (Tat) pathway is another protein transport system that transports folded proteins in bacteria, archaea, and chloroplasts. Many Tat systems comprise three functionally different membrane proteins, TatA, TatB, and TatC, but TatA and TatE seem to have overlapping functions, with TatA having by far the more important role.

## Genes
* ffs (ACPDZI_10130): signal recognition particle 4.5S RNA [K01983]
* secA (ACPDZI_19980): (GenBank) preprotein translocase subunit SecA [K03070; EC 7.4.2.8]
* secB (ACPDZI_00780): (GenBank) protein-export chaperone SecB [K03071]
* secD (ACPDZI_08705): (GenBank) protein translocase subunit SecD [K03072]
* secD (ACPDZI_13145): (GenBank) protein translocase subunit SecD [K03072]
* secE (ACPDZI_21025): (GenBank) preprotein translocase subunit SecE [K03073]
* secF (ACPDZI_13140): (GenBank) protein translocase subunit SecF [K03074]
* secG (ACPDZI_16980): (GenBank) preprotein translocase subunit SecG [K03075]
* secY (ACPDZI_00955): (GenBank) preprotein translocase subunit SecY [K03076]
* lepB (ACPDZI_03760): signal peptidase I [K03100; EC 3.4.21.89]
* lspA (ACPDZI_03110): signal peptidase II [K03101; EC 3.4.23.36]
* ffh (ACPDZI_02740): (GenBank) signal recognition particle protein [K03106; EC 3.6.5.4]
* ftsY (ACPDZI_01180): (GenBank) signal recognition particle-docking protein FtsY [K03110]
* tatA (ACPDZI_01130): (GenBank) twin-arginine translocase TatA\/TatE family subunit [K03116]
* tatA (ACPDZI_22870): (GenBank) Sec-independent protein translocase subunit TatA [K03116]
* tatB (ACPDZI_23690): (GenBank) Sec-independent protein translocase protein TatB [K03117]
* tatC (ACPDZI_22880): (GenBank) twin-arginine translocase subunit TatC [K03118]
* yajC (ACPDZI_08700): (GenBank) preprotein translocase subunit YajC [K03210]
* yidC (ACPDZI_22640): (GenBank) membrane protein insertase YidC [K03217]
